NADH dehydrogenase in Claveliimonas bilis c-25

Genome GCF_020892095.1 (Clostridia); 3 of 15 orthologous groups present.

- NuoI, Formate hydrogenlyase subunit 6/NADH:ubiquinone oxidoreductase 23 kD subunit (chain I) (COG1143; EC 7.1.1.2): EUBC25_RS03770 (WP_230106885.1, 281 aa), EUBC25_RS08355 (WP_022319077.1, 56 aa), EUBC25_RS09655 (WP_230105282.1, 263 aa)
  a ubiquinone + NADH + 5 H(+)(in) = a ubiquinol + NAD(+) + 4 H(+)(out)
- NuoF, NADH:ubiquinone oxidoreductase, NADH-binding 51 kD subunit (chain F) (COG1894; EC 7.1.1.2): EUBC25_RS10235 (WP_230105386.1, 610 aa), EUBC25_RS10985 (WP_230105525.1, 595 aa)
  a ubiquinone + NADH + 5 H(+)(in) = a ubiquinol + NAD(+) + 4 H(+)(out)
- NuoE, NADH:ubiquinone oxidoreductase 24 kD subunit (chain E) (COG1905; EC 7.1.1.2): EUBC25_RS10970 (WP_230105522.1, 164 aa), EUBC25_RS11005 (WP_230105529.1, 79 aa)
  a ubiquinone + NADH + 5 H(+)(in) = a ubiquinol + NAD(+) + 4 H(+)(out)
Not found in this genome: NuoB (COG0377), NuoD (COG0649), NuoK (COG0713), NuoA (COG0838), NuoJ (COG0839), NuoC (COG0852), NuoH (COG1005), NuoN (COG1007), NuoM (COG1008), NuoL (COG1009), NuoG (COG1034), NDUFA12 (COG3761)
